Selenocysteinyl-tRNA(Sec) biosynthesis in Halorubrum coriense DSM 10284

Class: Aminoacyl-tRNA biosynthesis. Proteins placed by automatic annotation (unreviewed entries).

Sub-pathway: L-seryl-tRNA(Sec) from L-serine and tRNA(Sec)
Step 1 of 1: serine--tRNA ligase (EC 6.1.1.11). Genes: serS (C464_05205, M0EMX5)
  tRNA(Sec) + L-serine + ATP = L-seryl-tRNA(Sec) + AMP + diphosphate + H(+) [RHEA:42580]
  tRNA(Ser) + L-serine + ATP = L-seryl-tRNA(Ser) + AMP + diphosphate + H(+) [RHEA:12292]
